Degradation of flavonoids - Microvirga thermotolerans
KEGG pathway mico00946
Organism: Microvirga thermotolerans (Prokaryotes > Bacteria > Alphaproteobacteria > Microvirga)
Projected from a reference pathway through KEGG orthologs, so not all of it need apply to this organism.
Class: Metabolism > Biosynthesis of other secondary metabolites

Flavonoids are polyphenolic compounds with the C6-C3-C6 skeleton structure. Natural flavonoids, including their O-glycoside and C-glycoside forms, are synthesized as plant secondary metabolites and thus ubiquitously found in foods of plant origin. Because of the potential health benefits of dietary flavonoids, there has been much interest in characterizing the involvement of gut microbiome and identifying key metabolites and their interactions. For example, equol metabolized from soy products is known to have estrogenic activity.

Reactions
* Daidzin => Daidzein. Daidzin + H2O <=> Daidzein + beta-D-Glucose (R13051, EC 3.2.1.21). Catalysed by beta-glucosidase: GDR74_15680, GDR74_17455; beta-glucosidase: GDR74_09620.
* Genistin => Genistein. Genistin + H2O <=> Genistein + beta-D-Glucose (R13052, EC 3.2.1.21). Catalysed by beta-glucosidase: GDR74_15680, GDR74_17455; beta-glucosidase: GDR74_09620.
* Isoquercitrin => Quercetin. Isoquercitrin + H2O <=> Quercetin + beta-D-Glucose (R13065, EC 3.2.1.21). Catalysed by beta-glucosidase: GDR74_15680, GDR74_17455; beta-glucosidase: GDR74_09620.
* Naringenin 7-O-beta-D-glucoside => Naringenin. Naringenin 7-O-beta-D-glucoside + H2O <=> Naringenin + beta-D-Glucose (R13081, EC 3.2.1.21). Catalysed by beta-glucosidase: GDR74_15680, GDR74_17455; beta-glucosidase: GDR74_09620.
